LOC101491763 targets
Cicer arietinum, PlantRegMap

Product: agamous-like MADS-box protein MADS9
Method: promoter motif matches that lie in conserved elements or pass the FunTFBS conservation filter

Targets with a functional binding site (FunTFBS) (40):
psbT, LOC101505861, LOC101510897, LOC101497467, LOC101500143, LOC101500151, LOC101506696, LOC101492631, LOC101497886, LOC101495614, LOC101497539, LOC101493935, LOC101513599, LOC101499269, LOC101504988, LOC101505890, LOC101514706, LOC101499843, LOC101490031, LOC101498985, LOC101508378, LOC105852409, LOC101500992, LOC101499180, LOC101493199,
LOC101501606, LOC101492781, LOC101513811, LOC101506363, LOC101502680, rpl33, LOC101494072, LOC101515201, LOC101491583, LOC101512015, LOC101500264, LOC101507938, LOC101498461, LOC101491059, LOC101491211

Targets with a motif in a conserved element (135):
LOC101488241, LOC101489013, LOC101489228, LOC101489788, LOC101489860, LOC101490111, LOC101490410, LOC101490462, LOC101490492, LOC101490612, LOC101490728, LOC101490999, LOC101491665, LOC101491691, LOC101491970, LOC101492337, LOC101492689, LOC101492773, LOC101493178, LOC101494006, LOC101494047, LOC101494346, LOC101494483, LOC101494549, LOC101494577,
LOC101494802, LOC101494880, LOC101494913, LOC101495536, LOC101495560, LOC101495682, LOC101495985, LOC101496046, LOC101496713, LOC101497016, LOC101497087, LOC101497238, LOC101497432, LOC101497530, LOC101498145, LOC101498386, LOC101498465, LOC101498516, LOC101498534, LOC101498901, LOC101499509, LOC101499721, LOC101500014, LOC101500093, LOC101500570,
LOC101500720, LOC101500834, LOC101501668, LOC101501900, LOC101502833, LOC101502961, LOC101502999, LOC101503414, LOC101503791, LOC101504218, LOC101504815, LOC101504997, LOC101505438, LOC101505600, LOC101505860, LOC101506092, LOC101506150, LOC101506238, LOC101506288, LOC101506863, LOC101507073, LOC101507531, LOC101507613, LOC101507948, LOC101507996,
LOC101508027, LOC101508073, LOC101508259, LOC101508776, LOC101508867, LOC101509008, LOC101509346, LOC101509349, LOC101509572, LOC101510171, LOC101510257, LOC101510353, LOC101510367, LOC101510787, LOC101511065, LOC101511155, LOC101511210, LOC101511342, LOC101511347, LOC101511408, LOC101511604, LOC101511954, LOC101512101, LOC101512189, LOC101512427,
LOC101512508, LOC101512717, LOC101512933, LOC101513368, LOC101513509, LOC101513885, LOC101513952, LOC101514021, LOC101514105, LOC101514298, LOC101514484, LOC101514756, LOC101514900, LOC101515352, LOC101515584, LOC101515745, LOC105851169, LOC105851564, LOC105851902, LOC105852189, LOC105852661, LOC105852699, ndhB, psaI, psbF,
psbJ, psbL, rps12, TRNAG-GCC, TRNAN-GUU, TRNAR-ACG, trnN-GUU, trnR-ACG, UGT78K4, UGT78K5
